Fatty acid synthesis in Streptomyces indicus CGMCC 4 5727
Subsystem of EMBL GEMs Streptomyces indicus CGMCC 4 5727, a genome-scale metabolic model of Streptomyces indicus CGMCC 4 5727. It holds 3 reactions and 2 genes.
The model file names no subsystems; reactions are grouped by the subsystem or pathway that their identifiers have in BiGG, VMH, KEGG or MetaCyc, so a group may be only a fragment of its pathway.

1. B-ketoacyl synthetase (octadecanoate), EC 2.3.1.41
   Acetyl-CoA + 23 H+ + 8 Malonyl-CoA + 16 NADPH => 8 CO2 + 9 CoA + 7 H2O + 16 NADP+ + Octadecanoate (n-C18:0)  (cytosol)
   Genes: WP_093617372.1 and WP_093617752.1

2. B-ketoacyl synthetase (n-C18:1)
   Acetyl-CoA + 22 H+ + 8 Malonyl-CoA + 15 NADPH => 8 CO2 + 9 CoA + 7 H2O + 15 NADP+ + Octadecenoate (n-C18:1)  (cytosol)
   Genes: WP_093617372.1 and WP_093617752.1

3. B-ketoacyl synthetase (n-C16:1)
   Acetyl-CoA + 19 H+ + 7 Malonyl-CoA + 13 NADPH => 7 CO2 + 8 CoA + 6 H2O + Hexadecenoate (n-C16:1) + 13 NADP+  (cytosol)
   Genes: WP_093617372.1 and WP_093617752.1

Genes: WP_093617372.1, WP_093617752.1